EMBL GEMs Croceicoccus mobilis Ery22: Membrane Metabolism
Organism: Croceicoccus mobilis Ery22
10 reactions and 2 genes.
The model file names no subsystems; reactions are grouped by the subsystem or pathway that their identifiers have in BiGG, VMH, KEGG or MetaCyc, so a group may be only a fragment of its pathway.

- 3 H+ + (S)-Methylmalonyl-CoA + 2 NADPH + Arachidic acid → CO2 + CoA + H2O + 2 NADP+ + Methyl behenic acid in the cytosol. FASm220, encoded by WP_066770577.1.
- 3 H+ + (S)-Methylmalonyl-CoA + 2 NADPH + Methyl behenic acid → CO2 + CoA + H2O + 2 NADP+ + Dimethyl lignoceric acid in the cytosol. FASm240, encoded by WP_066770577.1.
- 3 H+ + (S)-Methylmalonyl-CoA + 2 NADPH + Dimethyl lignoceric acid → CO2 + CoA + H2O + 2 NADP+ + Tri-methyl hexacosanoate in the cytosol. FASm260, encoded by WP_066770577.1.
- 3 H+ + (S)-Methylmalonyl-CoA + 2 NADPH + Tri-methyl hexacosanoate → CO2 + CoA + H2O + 2 NADP+ + Tetra-methyl octacosanoate in the cytosol. FASm280, encoded by WP_066770577.1.
- 2 H+ + 2 Tetra-methyl octacosanoate + Phthiocerol A → 2 H2O + Phthiocerol dimycocerosate A (Mtb) in the cytosol. PDIMAS, encoded by WP_066774633.1.
- 5 L Glutamyl L alanine → L-Alanine + 5-Oxoproline in the cytosol. GGLUCT2, no gene assigned.
- 14 H+ + 2 Malonyl-CoA + 2 (S)-Methylmalonyl-CoA + 10 NADPH + Eicosanoyl-ACP (n-C20:0) → 2 CO2 + 4 CoA + 5 H2O + 10 NADP+ + Phthiocerol precursor bound ACP in the cytosol. PREPTHS, no gene assigned.
- H2O + Phthiocerol precursor bound ACP → Acyl carrier protein + H+ + Phthiocerol precursor in the cytosol. PREPHACPH, no gene assigned.
- H+ + Phthiocerol precursor → CO2 + Phthiodolone in the cytosol. PHTHDLS, no gene assigned.
- S-Adenosyl-L-methionine + NADPH + Phthiodolone → S-Adenosyl-L-homocysteine + NADP+ + Phthiocerol A in the cytosol. PHTHS, no gene assigned.

Genes: WP_066770577.1, WP_066774633.1